Pathway: Basal transcription factors - Seriola dumerili (greater amberjack)
KEGG pathway sdu03022
Organism: Seriola dumerili (greater amberjack) (Eukaryotes > Animals > Fishes > other Teleostei)
Genes are placed on KEGG's reference pathway by orthology. The organism may not use every step.
Class: Genetic Information Processing > Transcription

[Genes]
  cdk7 (111229614): cyclin-dependent kinase 7 [K02202; EC 2.7.11.22, 2.7.11.23]
  tbp (111217913): TATA-box-binding protein [K03120]
  111237051: TATA-box-binding protein-like [K03120]
  tbpl2 (111237150): TATA box-binding protein-like protein 2 [K03120]
  tbpl1 (111240368): TATA box-binding protein-like protein 1 [K03120]
  gtf2a1 (111216419): transcription initiation factor TFIIA large subunit [K03122]
  gtf2a1l (111220648): transcription initiation factor TFIIA large subunit [K03122]
  gtf2a2 (111225496): transcription initiation factor TFIIA small subunit [K03123]
  gtf2b (111228834): transcription initiation factor TFIIB [K03124]
  taf1 (111234453): transcription initiation factor TFIID subunit 1-like isoform X1 [K03125; EC 2.3.1.48, 2.7.11.1]
  taf12 (111235741): transcription initiation factor TFIID subunit 12 [K03126]
  taf13 (111234731): transcription initiation factor TFIID subunit 13 [K03127]
  taf2 (111225946): transcription initiation factor TFIID subunit 2 [K03128]
  111219206: transcription initiation factor TFIID subunit 4-like [K03129]
  taf5 (111229192): transcription initiation factor TFIID subunit 5 [K03130]
  taf5l (111238248): transcription initiation factor TFIID subunit 5 [K03130]
  taf6l (111223604): transcription initiation factor TFIID subunit 6 [K03131]
  taf6 (111234456): transcription initiation factor TFIID subunit 6 [K03131]
  taf7 (111232623): transcription initiation factor TFIID subunit 7 [K03132]
  taf10 (111219245): transcription initiation factor TFIID subunit 10 [K03134]
  taf11 (111238186): transcription initiation factor TFIID subunit 11 [K03135]
  gtf2e1 (111218430): transcription initiation factor TFIIE subunit alpha [K03136]
  gtf2e2 (111231530): transcription initiation factor TFIIE subunit beta [K03137]
  gtf2f1 (111227150): transcription initiation factor TFIIF subunit alpha [K03138]
  111218332: general transcription factor IIF subunit 2-like isoform X1 [K03139; EC 5.6.2.-]
  gtf2h1 (111229558): general transcription factor IIH subunit 1 [K03141]
  gtf2h2 (111229339): general transcription factor IIH subunit 2-like [K03142]
  gtf2h3 (111230833): general transcription factor IIH subunit 3 [K03143]
  gtf2h4 (111220877): general transcription factor IIH subunit 4 [K03144]
  ccnh (111226983): cyclin-H [K06634]
  mnat1 (111226200): CDK-activating kinase assembly factor MAT1 [K10842]
  ercc3 (111238689): TFIIH basal transcription factor complex helicase XPB subunit [K10843; EC 5.6.2.4]
  ercc2 (111216883): TFIIH basal transcription factor complex helicase XPD subunit [K10844; EC 5.6.2.3]
  gtf2h5 (111240466): general transcription factor IIH subunit 5 [K10845]
  taf9 (111221375): transcription initiation factor TFIID subunit 9 [K14535]
  taf8 (111234984): transcription initiation factor TFIID subunit 8 [K14649]
  taf3 (111229907): transcription initiation factor TFIID subunit 3 [K14650]
